AGORA2 Gabonia massiliensis DSM 100571: genome-scale metabolic model of Gabonia massiliensis DSM 100571 (version 2.01)
AGORA2 reconstructs the metabolism of human-associated microbes: drafts from KBase/ModelSEED refined with the DEMETER pipeline (Heinken et al. 2023, PMID 36658342).

The model has 1063 reactions, 1036 metabolites and 595 genes. Metabolites by compartment: cytoplasm 890, extracellular 73, periplasm 73.
Reactions are grouped by the subsystem they have in other AGORA2 strains.

Subsystems (reactions, genes):
- Transport, periplasmatic: 155, 0
- Glycerophospholipid metabolism: 110, 18
- Exchange/demand reaction: 79, 93
- Fatty acid synthesis: 76, 10
- Nucleotide interconversion: 54, 35
- Cell wall biosynthesis: 36, 20
- Lipopolysaccharide biosynthesis: 30, 11
- Glycolysis/gluconeogenesis: 25, 24
- Folate metabolism: 25, 23
- Pyrimidine synthesis: 21, 13
- Starch and sucrose metabolism: 19, 20
- Methionine and cysteine metabolism: 18, 24
- Peptide metabolism: 18, 2
- Valine, leucine, and isoleucine metabolism: 17, 13
- Ubiquinone and other terpenoid-quinone biosynthesis: 17, 7
- Pentose phosphate pathway: 17, 15
- Pyruvate metabolism: 16, 17
- Pentose and glucuronate interconversions: 15, 15
- NAD metabolism: 15, 14
- Fructose and mannose metabolism: 15, 27
- Aminosugar metabolism: 13, 16
- Citric acid cycle: 12, 17
- Purine synthesis: 12, 11
- Arginine and proline metabolism: 12, 11
- Glycine, serine, alanine, and threonine metabolism: 12, 12
- CoA synthesis: 11, 7
- Histidine metabolism: 11, 9
- Respiration: 11, 3
- Terpenoid backbone biosynthesis: 11, 6
- Vitamin B6 metabolism: 10, 6
- Vitamin B12 metabolism: 10, 1
- Alanine and aspartate metabolism: 10, 14
- Vitamin B2 metabolism: 10, 12
- Phenylalanine metabolism: 10, 14
- Tryptophan metabolism: 9, 9
- Pyrimidine catabolism: 9, 8
- Purine catabolism: 9, 10
- Lysine metabolism: 7, 6
- Thiamine metabolism: 7, 5
- Propanoate metabolism: 6, 11
- Biotin metabolism: 6, 6
- Glutamate metabolism: 6, 15
- Tyrosine metabolism: 5, 9
- Inositol phosphate metabolism: 5, 9
- Unassigned: 5, 5
- Beta-alanine metabolism: 4, 2
- Urea cycle: 4, 6
- Nucleotide salvage pathway: 4, 3
- Cholesterol metabolism: 4, 3
- Galactose metabolism: 4, 19
- Fatty acid oxidation: 3, 5
- Plant polysaccharide degradation: 3, 8
- Glyoxylate and dicarboxylate metabolism: 3, 4
- Heme synthesis: 3, 1
- ROS detoxification: 3, 4
- Butanoate metabolism: 2, 1
- Nucleotide sugar metabolism: 2, 3
- Others: 2, 2
- Sulfur metabolism: 2, 3
- Aminobenzoate degradation: 1, 4
- Phosphonate and phosphinate metabolism: 1, 1
- Glutathione metabolism: 1, 2
- Oxidative phosphorylation: 1, 1
- Benzoate degradation: 1, 1
- tRNA Charging: 1, 1
- Tetrahydrobiopterin metabolism: 1, 1
- Miscellaneous: 1, 0
- Aminophosphonate metabolism: 1, 1
- Sphingolipid metabolism: 1, 1
- Steroid metabolism: 1, 8
- CoA catabolism: 1, 1
- Reactions with no subsystem: 1, 0